UDP-alpha-D-xylose biosynthesis in Turnix velox

Class: Nucleotide-sugar biosynthesis. Proteins placed by automatic annotation (unreviewed entries).

Sub-pathway: UDP-alpha-D-xylose from UDP-alpha-D-glucuronate
Step 1 of 1: UDP-glucuronate decarboxylase (EC 4.1.1.35). Genes: Uxs1 (TURVEL_R06911, A0A7L3L2T0)
  UDP-alpha-D-glucuronate + H(+) = UDP-alpha-D-xylose + CO2 [RHEA:23916]
